Citrate cycle (TCA cycle) - Rothia dentocariosa
KEGG pathway rdn00020
Organism: Rothia dentocariosa (Prokaryotes > Bacteria > Actinomycetota > Rothia)
Genes are placed on KEGG's reference pathway by orthology. The organism may not use every step.
Class: Metabolism > Carbohydrate metabolism

The citrate cycle (TCA cycle, Krebs cycle) is an important aerobic pathway for the final steps of the oxidation of carbohydrates and fatty acids. The cycle starts with acetyl-CoA, the activated form of acetate, derived from glycolysis and pyruvate oxidation for carbohydrates and from beta oxidation of fatty acids. The two-carbon acetyl group in acetyl-CoA is transferred to the four-carbon compound of oxaloacetate to form the six-carbon compound of citrate. In a series of reactions two carbons in citrate are oxidized to CO2 and the reaction pathway supplies NADH for use in the oxidative phosphorylation and other metabolic processes. The pathway also supplies important precursor metabolites including 2-oxoglutarate. At the end of the cycle the remaining four-carbon part is transformed back to oxaloacetate. According to the genome sequence data, many organisms seem to lack genes for the full cycle, but contain genes for specific segments.

[Citrate cycle, second carbon oxidation, 2-oxoglutarate => oxaloacetate (module M00011, complete in this genome)]
(1) 2-Oxoglutarate + Enzyme N6-(lipoyl)lysine => [Dihydrolipoyllysine-residue succinyltransferase] S-succinyldihydrolipoyllysine. 2-Oxoglutarate + Thiamin diphosphate <=> 3-Carboxy-1-hydroxypropyl-ThPP + CO2 (R00621, EC 1.2.4.2). Catalysed by multifunctional 2-oxoglutarate metabolism enzyme: sucA (HMPREF0733_10027). Then: 3-Carboxy-1-hydroxypropyl-ThPP + Enzyme N6-(lipoyl)lysine <=> [Dihydrolipoyllysine-residue succinyltransferase] S-succinyldihydrolipoyllysine + Thiamin diphosphate (R03316, EC 1.2.4.2). Catalysed by multifunctional 2-oxoglutarate metabolism enzyme: sucA. Alternatively: 2-Oxoglutarate + Enzyme N6-(lipoyl)lysine <=> [Dihydrolipoyllysine-residue succinyltransferase] S-succinyldihydrolipoyllysine + CO2 (R01700, EC 1.2.4.2). Catalysed by multifunctional 2-oxoglutarate metabolism enzyme: sucA.
(2) [Dihydrolipoyllysine-residue succinyltransferase] S-succinyldihydrolipoyllysine <=> Succinyl-CoA + Enzyme N6-(dihydrolipoyl)lysine. Succinyl-CoA + Enzyme N6-(dihydrolipoyl)lysine <=> CoA + [Dihydrolipoyllysine-residue succinyltransferase] S-succinyldihydrolipoyllysine (R02570, EC 2.3.1.61). Catalysed by multifunctional 2-oxoglutarate metabolism enzyme: sucA.
(3) Enzyme N6-(dihydrolipoyl)lysine <=> Enzyme N6-(lipoyl)lysine. Enzyme N6-(dihydrolipoyl)lysine + NAD+ <=> Enzyme N6-(lipoyl)lysine + NADH + H+ (R07618, EC 1.8.1.4). Catalysed by dihydrolipoyl dehydrogenase: lpdA (HMPREF0733_10005).
(4) Succinyl-CoA <=> Succinate. ATP + Succinate + CoA <=> ADP + Orthophosphate + Succinyl-CoA (R00405, EC 6.2.1.5). Catalysed by succinyl-CoA synthetase alpha subunit: HMPREF0733_10536; succinyl-CoA synthetase beta subunit: sucC (HMPREF0733_10537).
(5) Succinate <=> Fumarate. Quinone + Succinate <=> Hydroquinone + Fumarate (R02164, EC 1.3.5.1). Catalysed by succinate dehydrogenase flavoprotein subunit: sdhA (HMPREF0733_11361); succinate dehydrogenase iron-sulfur subunit: sQR (HMPREF0733_11362); succinate dehydrogenase cytochrome b subunit: sdhC (HMPREF0733_11359); succinate dehydrogenase membrane anchor subunit: sdhD (HMPREF0733_11360).
(6) Fumarate <=> (S)-Malate. (S)-Malate <=> Fumarate + H2O (R01082, EC 4.2.1.2). Catalysed by fumarate hydratase, class II: fumC (HMPREF0733_11390).
(7) (S)-Malate => Oxaloacetate. (S)-Malate + Quinone <=> Oxaloacetate + Hydroquinone (R00361, EC 1.1.5.4). Catalysed by malate dehydrogenase (quinone): mqo (HMPREF0733_12206).

[Pyruvate oxidation, pyruvate => acetyl-CoA (module M00307, complete in this genome)]
(1) Pyruvate + Thiamin diphosphate => 2-(alpha-Hydroxyethyl)thiamine diphosphate. Pyruvate + Thiamin diphosphate <=> 2-(alpha-Hydroxyethyl)thiamine diphosphate + CO2 (R00014, EC 1.2.4.1). Catalysed by pyruvate dehydrogenase E1 component: aceE (HMPREF0733_12159).
(2) 2-(alpha-Hydroxyethyl)thiamine diphosphate + Enzyme N6-(lipoyl)lysine <=> [Dihydrolipoyllysine-residue acetyltransferase] S-acetyldihydrolipoyllysine + Thiamin diphosphate (R03270, EC 1.2.4.1). Catalysed by pyruvate dehydrogenase E1 component: aceE.
(3) [Dihydrolipoyllysine-residue acetyltransferase] S-acetyldihydrolipoyllysine <=> Acetyl-CoA + Enzyme N6-(dihydrolipoyl)lysine. Acetyl-CoA + Enzyme N6-(dihydrolipoyl)lysine <=> CoA + [Dihydrolipoyllysine-residue acetyltransferase] S-acetyldihydrolipoyllysine (R02569, EC 2.3.1.12). Catalysed by pyruvate dehydrogenase E2 component (dihydrolipoyllysine-residue acetyltransferase): sucB (HMPREF0733_10006).
- Alternative to steps 1-3: Pyruvate => Acetyl-CoA. Pyruvate + CoA + NAD+ <=> Acetyl-CoA + CO2 + NADH + H+ (R00209, EC 1.2.1.104). Catalysed by pyruvate dehydrogenase E1 component: aceE; dihydrolipoyl dehydrogenase: lpdA; pyruvate dehydrogenase E2 component (dihydrolipoyllysine-residue acetyltransferase): sucB.
(4) Enzyme N6-(dihydrolipoyl)lysine <=> Enzyme N6-(lipoyl)lysine. Reaction R07618 (lpdA), as in step 3 of module M00011.

[Further reactions]
- Oxaloacetate => Phosphoenolpyruvate. GTP + Oxaloacetate <=> GDP + Phosphoenolpyruvate + CO2 (R00431, EC 4.1.1.32). Catalysed by phosphoenolpyruvate carboxykinase (GTP): HMPREF0733_11249.
- Oxaloacetate => Phosphoenolpyruvate. ITP + Oxaloacetate <=> IDP + Phosphoenolpyruvate + CO2 (R00726, EC 4.1.1.32). Catalysed by phosphoenolpyruvate carboxykinase (GTP): HMPREF0733_11249.

[Compounds on the reference map, across all species]
Pyruvate; Acetyl-CoA; 2-Oxoglutarate; Oxaloacetate; Succinate; Thiamin diphosphate; Phosphoenolpyruvate; Succinyl-CoA; Fumarate; (S)-Malate; Citrate; Isocitrate; cis-Aconitate; 2-(alpha-Hydroxyethyl)thiamine diphosphate; Oxalosuccinate; 3-Carboxy-1-hydroxypropyl-ThPP; Enzyme N6-(lipoyl)lysine; Enzyme N6-(dihydrolipoyl)lysine; [Dihydrolipoyllysine-residue succinyltransferase] S-succinyldihydrolipoyllysine; [Dihydrolipoyllysine-residue acetyltransferase] S-acetyldihydrolipoyllysine

[Modules complete in this genome]
- Citrate cycle, second carbon oxidation, 2-oxoglutarate => oxaloacetate (M00011)
- Gluconeogenesis, oxaloacetate => fructose-6P (M00003)
- Pyruvate oxidation, pyruvate => acetyl-CoA (M00307)

[Related pathways]
- Glycolysis / Gluconeogenesis; Fatty acid biosynthesis; Fatty acid degradation; Oxidative phosphorylation; Arginine biosynthesis; Alanine, aspartate and glutamate metabolism; Valine, leucine and isoleucine degradation; Tyrosine metabolism; D-Amino acid metabolism; Glyoxylate and dicarboxylate metabolism
